Pyridoxal 5'-phosphate salvage in Allomeiothermus silvanus DSM 9946

Class: Cofactor metabolism. Proteins placed by automatic annotation (unreviewed entries).

Sub-pathway: pyridoxal 5'-phosphate from pyridoxine 5'-phosphate
Step 1 of 1: pyridoxal 5'-phosphate synthase (EC 1.4.3.5). Genes: pdxH (Mesil_2817, D7BCS8)
  pyridoxine 5'-phosphate + O2 = pyridoxal 5'-phosphate + H2O2 [RHEA:15149]
  pyridoxamine 5'-phosphate + O2 + H2O = pyridoxal 5'-phosphate + H2O2 + NH4(+) [RHEA:15817]
